One subsystem of EMBL GEMs Acuticoccus yangtzensis JL1095, a genome-scale metabolic model of Acuticoccus yangtzensis JL1095: 13 reactions and 8 genes.
The model file names no subsystems; reactions are grouped by the subsystem or pathway that their identifiers have in BiGG, VMH, KEGG or MetaCyc, so a group may be only a fragment of its pathway.

reaction | equation | compartment | EC | gene rule | PMID
Arginase | L-Arginine + H2O -> Urea + L Ornithine | cytosol | 3.5.3.1 | WP_075220105.1 | -
Ornithine carbamoyltransferase | Carbamoyl phosphate + L Ornithine <-> L-Citrulline + H+ + Phosphate | cytosol | 2.1.3.3 | WP_075222008.1 | -
Dihydroxy acid dehydratase  2 3 dihydroxy 3 methylpentanoate | (R)-2,3-Dihydroxy-3-methylpentanoate -> H2O + R 2 Oxo 3 methylpentanoate | cytosol | - | WP_075221902.1 | -
Isoleucine dehydrogenase | H2O + L-Isoleucine + Nicotinamide adenine dinucleotide <-> H+ + Nicotinamide adenine dinucleotide - reduced + Ammonium + R 2 Oxo 3 methylpentanoate | cytosol | 1.4.1.20, 1.4.1.9 | - | -
Formimidoylglutamase | H2O + N-Formimidoyl-L-glutamate -> L-Glutamate + Formamide | cytosol | 3.5.3.8 | - | -
Histidinol phosphate transaminase | L-Glutamate + 3-(Imidazol-4-yl)-2-oxopropyl phosphate -> 2-Oxoglutarate + H+ + L-Histidinol phosphate | cytosol | 2.6.1.9 | WP_075222295.1 | -
Gamma glutamyltransferase | Reduced glutathione + H2O <-> Cys-Gly + L-Glutamate | extracellular space | 3.4.19, 3.4.19.13 | WP_075222642.1 | -
Imidazoleglycerol phosphate dehydratase | D-erythro-1-(Imidazol-4-yl)glycerol 3-phosphate + H+ -> H2O + 3-(Imidazol-4-yl)-2-oxopropyl phosphate | cytosol | 4.2.1.19 | WP_075220659.1 | -
5 deoxyribos 5 ylhomocysteinase | H2O + S-Ribosyl-L-homocysteine -> L-Homocysteine + D-Ribose | cytosol | 4.4.1.21 | - | -
O succinylhomoserine lyase  methanethiol | O-Succinyl-L-homoserine + Methanethiol -> H+ + L-Methionine + Succinate | cytosol | 4.2.99.9 | - | -
L methionine S oxide reductase  H2O2 | Hydrogen peroxide + L-Methionine -> H2O + L Methionine S oxide | cytosol | - | WP_075221754.1 | -
L methionine S oxide reductase  trdrd | Reduced thioredoxin + L Methionine S oxide -> H2O + L-Methionine + Oxidized thioredoxin | cytosol | 1.8.4.13, 1.8.4.14 | WP_075221754.1 | -
Tryptophanase  L cysteine | L-Cysteine + H2O -> H+ + Hydrogen sulfide + Ammonium + Pyruvate | cytosol | 4.4.1.1, 4.4.1.28, 4.4.1.8 | WP_075219737.1 | -

Subsystem: Amino acids and related molecules